L-arginine biosynthesis in Williopsis jadinii

Class: Amino-acid biosynthesis. Proteins placed by automatic annotation (unreviewed entries).

Sub-pathway: L-arginine from L-ornithine and carbamoyl phosphate
Step 3 of 3: argininosuccinate lyase (EC 4.3.2.1). Genes: CYBJADRAFT_128795 (A0A0H5C2N2)
  2-(N(omega)-L-arginino)succinate = fumarate + L-arginine [RHEA:24020]

Sub-pathway: N(2)-acetyl-L-ornithine from L-glutamate
Step 1 of 4: amino-acid N-acetyltransferase (EC 2.3.1.1). Genes: CYBJADRAFT_169546 (A0A0H5C976)
  L-glutamate + acetyl-CoA = N-acetyl-L-glutamate + CoA + H(+) [RHEA:24292]
Step 1 of 4: amino-acid N-acetyltransferase (EC 2.3.1.1); glutamate N-acetyltransferase (EC 2.3.1.35). Genes: CYBJADRAFT_147493 (A0A0H5C3E1)
  L-glutamate + acetyl-CoA = N-acetyl-L-glutamate + CoA + H(+) [RHEA:24292]
  N(2)-acetyl-L-ornithine + L-glutamate = N-acetyl-L-glutamate + L-ornithine [RHEA:15349]

Not placed at a step:
Other members. Genes: CYBJADRAFT_166554 (A0A0H5C1X6), CYBJADRAFT_167697 (A0A0H5C6H5), CYBJADRAFT_126801 (A0A0H5CKJ1), CYBJADRAFT_176828 (A0A1E4S5D7)
